L-lysine biosynthesis via AAA pathway in Gigaspora rosea

Class: Amino-acid biosynthesis. Proteins placed by automatic annotation (unreviewed entries).

Sub-pathway: L-alpha-aminoadipate from 2-oxoglutarate
Step 1 of 5: homocitrate synthase (EC 2.3.3.14). Genes: C2G38_1988891 (A0A397U4N7)
  acetyl-CoA + 2-oxoglutarate + H2O = (2R)-homocitrate + CoA + H(+) [RHEA:12929]
Step 3 of 5: homoaconitate hydratase (EC 4.2.1.36). Genes: C2G38_1993989 (A0A397TWE1)
  (2R,3S)-homoisocitrate = cis-homoaconitate + H2O [RHEA:15485]

Sub-pathway: L-lysine from L-alpha-aminoadipate (fungal route)
Step 1 of 3: L-aminoadipate-semialdehyde dehydrogenase (EC 1.2.1.31); L-2-aminoadipate reductase (EC 1.2.1.95). Genes: C2G38_2221562 (A0A397U363)
  (S)-2-amino-6-oxohexanoate + NADP(+) + H2O = L-2-aminoadipate + NADPH + 2 H(+) [RHEA:12304]
  (S)-2-amino-6-oxohexanoate + NAD(+) + H2O = L-2-aminoadipate + NADH + 2 H(+) [RHEA:12308]
  (S)-2-amino-6-oxohexanoate + AMP + diphosphate + NADP(+) = L-2-aminoadipate + NADPH + ATP + H(+) [RHEA:46936]
Step 3 of 3: saccharopine dehydrogenase (NAD(+), L-lysine-forming) (EC 1.5.1.7). Genes: C2G38_2226496 (A0A397TY28)
  L-saccharopine + NAD(+) + H2O = L-lysine + 2-oxoglutarate + NADH + H(+) [RHEA:12440]
